# Protein export - Citrobacter koseri
KEGG pathway cko03060
Organism: Citrobacter koseri (Prokaryotes > Bacteria > Enterobacteria > Citrobacter)
Derived from the reference map by orthology, which does not show that the pathway is active here.
Class: Genetic Information Processing > Folding, sorting and degradation

The protein export is the active transport of proteins from the cytoplasm to the exterior of the cell, or to the periplasmic compartment in Gram-negative bacteria. The sec dependent pathway is the general protein export system that transports newly synthesized proteins into or across the cell membrane. The translocation channel is formed from a conserved trimeric membrane protein complex, called the Sec61/SecY complex. The twin-arginine translocation (Tat) pathway is another protein transport system that transports folded proteins in bacteria, archaea, and chloroplasts. Many Tat systems comprise three functionally different membrane proteins, TatA, TatB, and TatC, but TatA and TatE seem to have overlapping functions, with TatA having by far the more important role.

Genes:
* CKO_04712: hypothetical protein [K03076]
* CKO_03009: hypothetical protein [K03073]
* CKO_04576: hypothetical protein [K03075]
* CKO_02753: hypothetical protein [K03072]
* CKO_02752: hypothetical protein [K03074]
* CKO_02754: hypothetical protein [K03210]
* CKO_00051: hypothetical protein [K03217]
* CKO_03277: hypothetical protein [K03070; EC 7.4.2.8]
* CKO_05066: hypothetical protein [K03071]
* CKO_03278: hypothetical protein [K13301]
* CKO_03933: hypothetical protein [K03106; EC 3.6.5.4]
* CKO_02703: bacterial signal recognition particle RNA [K01983]
* CKO_04891: hypothetical protein [K03110]
* CKO_00179: hypothetical protein [K03116]
* CKO_00180: hypothetical protein [K03117]
* CKO_00181: hypothetical protein [K03118]
* CKO_02531: hypothetical protein [K03425]
* CKO_00214: hypothetical protein [K03100; EC 3.4.21.89]
* CKO_03365: hypothetical protein [K03101; EC 3.4.23.36]
